Organism: Nonomuraea soli. Proteins placed by automatic annotation (unreviewed entries).

Member: assimilatory sulfite reductase (ferredoxin) (EC 1.8.7.1). Genes: HNR30_007461 (A0A7W0CRS0)
  hydrogen sulfide + 6 oxidized [2Fe-2S]-[ferredoxin] + 3 H2O = sulfite + 6 reduced [2Fe-2S]-[ferredoxin] + 7 H(+) [RHEA:23132]

Pathway: nitrate reduction (assimilation) (nitrogen metabolism) in Nonomuraea soli.
